Organism: Malus domestica
Source: MapMan bin assignment (PLAZA 5.0)

Genes assigned to this bin (3):
- MD09G1056700
- MD09G1057100
- MD17G1054200

MapMan bin: Photosynthesis > photophosphorylation > ATP synthase complex > assembly > assembly factor (BFA1)
Identifier: 1.1.9.3.2
Parent bin: Photosynthesis > photophosphorylation > ATP synthase complex > assembly
